A KEGG organism pathway
Organism: Arvicola amphibius (Eurasian water vole) (Eukaryotes > Animals > Mammals > Rodents)
The steps and any description are KEGG's general ones. This genome's genes are matched to them by orthology.

## Interactions and regulation (reference wiring, genes placed by orthology)
  Tlr1 binds Tlr2.
  Tlr2 activates Rac1/119814535 [RAC1] and the complex of Myd88 + Tollip + Tirap.
  Rac1/119814535 [RAC1] activates Pik3cb group (Pik3cb, Pik3cd, Pik3ca, Pik3r1, Pik3r2, 119817743 [PIK3R1_2_3]).
  Pik3cb group indirectly activates Akt1/Akt2/Akt3.
  Akt1/Akt2/Akt3 indirectly activates Nfkb1/Rela.
  Nfkb1/Rela induces expression of Tnf, Il1b, Il6, Il12a/Il12b, Ccl5, 119812410 [CCL3]/119812946 [CCL3]/119812982 [CCL3] and 119812981 [CCL4]/119813081 [CCL4].
  Ly96 binds Tlr4.
  Tlr4 activates Myd88 and Ticam2.
  Ticam2 activates Ticam1.
  Ticam1 activates Traf3 and the complex of Traf6 + Ripk1.
  The complex of Traf6 + Ripk1 activates Map3k7.
  Map3k7 activates Ikbkb, Map2k3/Map2k6 and Map2k4/Map2k7 by phosphorylation.
  Ikbkb phosphorylates Nfkbia.
  Nfkbia inhibits Nfkb1/Rela.
  Map2k4/Map2k7 phosphorylates Mapk9/Mapk10/Mapk8.
  Mapk9/Mapk10/Mapk8 phosphorylates Fos/Jun.
  Fos/Jun induces expression of Tnf, Il1b, Il6, Il12a/Il12b, Ccl5, 119812410 [CCL3]/119812946 [CCL3]/119812982 [CCL3] and 119812981 [CCL4]/119813081 [CCL4].
  Map2k3/Map2k6 phosphorylates Mapk11 group (Mapk11, Mapk12, Mapk13, Mapk14).
  Mapk11 group activates Fos/Jun.
  Traf3 activates the complex of Tbk1 + Ikbke.
  The complex of Tbk1 + Ikbke activates Irf7 and Irf3 by phosphorylation.
  Irf7 induces expression of 119805874 [IFNA] group (119805874 [IFNA], 119805875 [IFNA], 119805877 [IFNA], 119805879 [IFNA], 119805881 [IFNA], 119805882 [IFNA], 119805887 [IFNA], 119805888 [IFNA], 119805889 [IFNA], 119805892 [IFNA], 119817047 [IFNA], 119817048 [IFNA], 119817051 [IFNA], 119817054 [IFNA], 119817055 [IFNA], 119817056 [IFNA], 119817057 [IFNA], 119817059 [IFNA], 119817275 [IFNA], 121677052 [IFNA], 121677053 [IFNA], 121677054 [IFNA]) and Ifnb1/119817276 [IFNB].
  Irf3 induces expression of Cd40, Cd80, Cd86, Ifnb1/119817276 [IFNB], Cxcl10, Cxcl11 and Cxcl9.
  Myd88 activates the complex of Irak1 + Irak4 and Fadd.
  Fadd activates Casp8.
  The complex of Irak1 + Irak4 activates Traf6.
  Traf6 activates Map3k7 and Irf5.
  Irf5 induces expression of Tnf, Il1b, Il6, Il12a/Il12b, Ccl5, 119812410 [CCL3]/119812946 [CCL3]/119812982 [CCL3], 119805874 [IFNA] group and Ifnb1/119817276 [IFNB].
  Irf5 is linked to 119812981 [CCL4]/119813081 [CCL4] (relation type not given).
  Tlr6 binds Tlr2.
  Cd14 activates Tlr4.
  The complex of Myd88 + Tirap activates Traf6.
  Tab1 binds Tab2 and Map3k7.
  The complex of Ikbkb + Chuk + Ikbkg activates Nfkb1.
  Tlr5 activates Myd88.
  Ripk1 inhibits Traf6.
  Map3k8 inhibits Nfkb1.
  Map3k8 phosphorylates Map2k1/Map2k2.
  Map2k1/Map2k2 phosphorylates Mapk3/Mapk1.
  Mapk3/Mapk1 activates Fos/Jun.
  119810686 [TLR9] activates Myd88.
  Myd88 activates Irak1.
  Tlr3 activates Ticam1.
  Tlr7/Tlr8 binds Myd88.
  Irak4 binds Traf6.
  Irak4 activates Irak1 by phosphorylation.
  Irak1 activates Irf7 by phosphorylation.
  Traf6 activates Irf7 by phosphorylation.
  Spp1 activates Irf7.
  Chuk phosphorylates Irf7.
  119805874 [IFNA] group activates Ifnar1/Ifnar2.
  Ifnar1/Ifnar2 activates Jak1 and Tyk2.
  Tyk2 activates the complex of Irf9 + Stat2 + Stat1.
  The complex of Irf9 + Stat2 + Stat1 induces expression of Cxcl10 and Cxcl11.
  Jak1 activates the complex of Irf9 + Stat2 + Stat1.
  Ifnb1/119817276 [IFNB] activates Ifnar1/Ifnar2.
  Stat1 induces expression of Cxcl9.

## Genes
  Pik3cb (119810503): phosphatidylinositol 4,5-bisphosphate 3-kinase catalytic subunit beta isoform isoform X1 [K00922; EC 2.7.1.153]
  Pik3cd (119816315): phosphatidylinositol 4,5-bisphosphate 3-kinase catalytic subunit delta isoform isoform X1 [K00922; EC 2.7.1.153]
  Pik3ca (119826317): LOW QUALITY PROTEIN: phosphatidylinositol 4,5-bisphosphate 3-kinase catalytic subunit alpha isoform [K00922; EC 2.7.1.153]
  Ctsk (119801328): cathepsin K [K01371; EC 3.4.22.38]
  Fadd (119802203): FAS-associated death domain protein [K02373]
  Nfkb1 (119801102): nuclear factor NF-kappa-B p105 subunit isoform X1 [K02580]
  Pik3r1 (119808979): phosphatidylinositol 3-kinase regulatory subunit alpha isoform X1 [K02649]
  Pik3r2 (119812102): phosphatidylinositol 3-kinase regulatory subunit beta [K02649]
  119817743: phosphoinositide-3-kinase regulatory subunit alpha/beta/delta [K02649]
  Ripk1 (119816683): receptor-interacting serine/threonine-protein kinase 1 [K02861; EC 2.7.11.1]
  Tnf (119822506): tumor necrosis factor [K03156]
  Cd40 (119814659): tumor necrosis factor receptor superfamily member 5 [K03160]
  Traf3 (119818887): TNF receptor-associated factor 3 isoform X1 [K03174]
  Traf6 (119814858): TNF receptor-associated factor 6 [K03175; EC 2.3.2.27]
  Map2k1 (119809903): dual specificity mitogen-activated protein kinase kinase 1 [K04368; EC 2.7.12.2]
  Map2k2 (119827491): dual specificity mitogen-activated protein kinase kinase 2 [K04369; EC 2.7.12.2]
  Mapk3 (119813356): mitogen-activated protein kinase 3 [K04371; EC 2.7.11.24]
  Mapk1 (119824680): mitogen-activated protein kinase 1 [K04371; EC 2.7.11.24]
  Fos (119819161): proto-oncogene c-Fos [K04379]
  Cd14 (119814846): monocyte differentiation antigen CD14 [K04391]
  119814535: Ras-related C3 botulinum toxin substrate 1 [K04392]
  Rac1 (119824999): ras-related C3 botulinum toxin substrate 1 isoform X1 [K04392]
  Casp8 (119803862): caspase-8 [K04398; EC 3.4.22.61]
  Tab1 (119822536): TGF-beta-activated kinase 1 and MAP3K7-binding protein 1 [K04403]
  Tab2 (119820349): TGF-beta-activated kinase 1 and MAP3K7-binding protein 2 [K04404]
  Map3k8 (119817321): mitogen-activated protein kinase kinase kinase 8 [K04415; EC 2.7.11.25]
  Map3k7 (119826355): mitogen-activated protein kinase kinase kinase 7 isoform X1 [K04427; EC 2.7.11.25]
  Map2k4 (119813036): dual specificity mitogen-activated protein kinase kinase 4 isoform X1 [K04430; EC 2.7.12.2]
  Map2k7 (119824883): dual specificity mitogen-activated protein kinase kinase 7 isoform X1 [K04431; EC 2.7.12.2]
  Map2k3 (119813155): dual specificity mitogen-activated protein kinase kinase 3 [K04432; EC 2.7.12.2]
  Map2k6 (119812035): dual specificity mitogen-activated protein kinase kinase 6 isoform X1 [K04433; EC 2.7.12.2]
  Mapk9 (119811270): LOW QUALITY PROTEIN: mitogen-activated protein kinase 9 [K04440; EC 2.7.11.24]
  Mapk10 (119813574): mitogen-activated protein kinase 10 [K04440; EC 2.7.11.24]
  Mapk8 (119827427): mitogen-activated protein kinase 8 isoform X1 [K04440; EC 2.7.11.24]
  Mapk11 (119822988): mitogen-activated protein kinase 11 [K04441; EC 2.7.11.24]
  Mapk12 (119823276): mitogen-activated protein kinase 12 [K04441; EC 2.7.11.24]
  Mapk13 (119823839): mitogen-activated protein kinase 13 isoform X1 [K04441; EC 2.7.11.24]
  Mapk14 (119823840): mitogen-activated protein kinase 14 isoform X1 [K04441; EC 2.7.11.24]
  Jun (119816694): transcription factor AP-1 [K04448]
  Akt1 (119818643): RAC-alpha serine/threonine-protein kinase isoform X1 [K04456; EC 2.7.11.1]
  Akt2 (119820487): RAC-beta serine/threonine-protein kinase [K04456; EC 2.7.11.1]
  Akt3 (119827246): RAC-gamma serine/threonine-protein kinase isoform X1 [K04456; EC 2.7.11.1]
  Chuk (119816335): inhibitor of nuclear factor kappa-B kinase subunit alpha isoform X1 [K04467; EC 2.7.11.10]
  Il1b (119814887): interleukin-1 beta [K04519]
  Irf9 (119799968): interferon regulatory factor 9 isoform X1 [K04693]
  Myd88 (119809015): myeloid differentiation primary response protein MyD88 [K04729]
  Irak1 (119805097): interleukin-1 receptor-associated kinase 1 isoform X1 [K04730; EC 2.7.11.1]
  Irak4 (119822715): interleukin-1 receptor-associated kinase 4 [K04733; EC 2.7.11.1]
  Nfkbia (119818958): NF-kappa-B inhibitor alpha [K04734]
  Rela (119803437): transcription factor p65 isoform X1 [K04735]
  Ifnar1 (119825470): interferon alpha/beta receptor 1 [K05130]
  Ifnar2 (119824686): interferon alpha/beta receptor 2 [K05131]
  Tlr1 (119818565): toll-like receptor 1 [K05398]
  Lbp (119815007): lipopolysaccharide-binding protein [K05399]
  Ly96 (119826366): lymphocyte antigen 96 [K05400]
  Tlr3 (119812470): toll-like receptor 3 isoform X1 [K05401]
  Tollip (119826886): toll-interacting protein [K05402]
  Tirap (119809859): toll/interleukin-1 receptor domain-containing adapter protein [K05403]
  Tlr7 (119804959): toll-like receptor 7 [K05404]
  Il6 (119808459): interleukin-6 [K05405]
  Il12a (119826750): interleukin-12 subunit alpha [K05406]
  119812410: C-C motif chemokine 3 [K05408]
  119812946: C-C motif chemokine 3 [K05408]
  119812982: C-C motif chemokine 3 [K05408]
  Ticam2 (119814609): TRIF-related adaptor molecule [K05409]
  Tbk1 (119803361): serine/threonine-protein kinase TBK1 [K05410; EC 2.7.11.10]
  Irf3 (119802528): interferon regulatory factor 3 isoform X1 [K05411]
  Cd80 (119825161): CD80 antigen [K05412]
  Cd86 (119825204): T-lymphocyte activation antigen CD86 isoform X1 [K05413]
  119805874: interferon alpha [K05414]
  119805875: interferon alpha [K05414]
  119805877: interferon alpha [K05414]
  119805879: interferon alpha [K05414]
  119805881: interferon alpha [K05414]
  119805882: interferon alpha [K05414]
  119805887: interferon alpha [K05414]
  119805888: interferon alpha [K05414]
  119805889: interferon alpha [K05414]
  119805892: interferon alpha [K05414]
  119817047: interferon alpha [K05414]
  119817048: interferon alpha [K05414]
  119817051: interferon alpha [K05414]
  119817054: interferon alpha [K05414]
  119817055: interferon alpha [K05414]
  119817056: interferon alpha [K05414]
  119817057: interferon alpha [K05414]
  119817059: interferon alpha [K05414]
  119817275: interferon alpha [K05414]
  121677052: interferon alpha [K05414]
  121677053: interferon alpha [K05414]
  121677054: interferon alpha [K05414]
  Ifnb1 (119816165): LOW QUALITY PROTEIN: interferon beta [K05415]
  119817276: interferon beta [K05415]
  Cxcl9 (119817000): C-X-C motif chemokine 9 [K05416]
  Il12b (119811033): interleukin-12 subunit beta [K05425]
  Ticam1 (119804058): TIR domain-containing adapter molecule 1 [K05842]
  Spp1 (119823299): osteopontin [K06250]
  Ikbkb (119812324): inhibitor of nuclear factor kappa-B kinase subunit beta [K07209; EC 2.7.11.10]
  Ikbkg (119804668): NF-kappa-B essential modulator isoform X1 [K07210]
  Ikbke (119827931): inhibitor of nuclear factor kappa-B kinase subunit epsilon isoform X1 [K07211; EC 2.7.11.10]
  Irf5 (119806350): interferon regulatory factor 5 [K09446]
  Irf7 (119821228): interferon regulatory factor 7 isoform X1 [K09447]
  Tlr2 (119826466): toll-like receptor 2 [K10159]
  Tlr4 (119818005): toll-like receptor 4 [K10160]
  119810686: toll-like receptor 9 isoform X1 [K10161]
  Tlr5 (119827571): toll-like receptor 5 [K10168]
  Tlr6 (119818704): toll-like receptor 6 [K10169]
  Tlr8 (119805528): toll-like receptor 8 [K10170]
  Jak1 (119816123): tyrosine-protein kinase JAK1 [K11217; EC 2.7.10.2]
  Tyk2 (119809989): non-receptor tyrosine-protein kinase TYK2 [K11219; EC 2.7.10.2]
  Stat1 (119803912): signal transducer and activator of transcription 1-alpha/beta [K11220]
  Stat2 (119803231): signal transducer and activator of transcription 2 [K11221]
  Ccl5 (119811677): C-C motif chemokine 5 [K12499]
  Cxcl10 (119810520): C-X-C motif chemokine 10 [K12671]
  Cxcl11 (119818312): C-X-C motif chemokine 11 [K12672]
  119812981: C-C motif chemokine 4 [K12964]
  119813081: C-C motif chemokine 4 [K12964]

Name of this pathway: Toll-like receptor signaling pathway - Arvicola amphibius (Eurasian water vole)
KEGG pathway aamp04620
Class: Organismal Systems > Immune system
